Coenzyme F420 biosynthesis in Mycolicibacterium chubuense

Class: Cofactor biosynthesis. Proteins placed by automatic annotation (unreviewed entries).

Member: phosphoenolpyruvate guanylyltransferase (EC 2.7.7.105). Genes: cofC_1 (MCHUDSM44219_02081, A0A0J6WH40)
  phosphoenolpyruvate + GTP + H(+) = enolpyruvoyl-2-diphospho-5'-guanosine + diphosphate [RHEA:30519]
